DUMP biosynthesis in Helcococcus kunzii ATCC 51366

Class: Pyrimidine metabolism. Proteins placed by automatic annotation (unreviewed entries).

Sub-pathway: dUMP from dCTP (dUTP route)
Step 2 of 2: dUTP diphosphatase (EC 3.6.1.23). Genes: dut (HMPREF9709_01237, H3NPH6)
  dUTP + H2O = dUMP + diphosphate + H(+) [RHEA:10248]
